Iron-sulfur cluster biosynthesis in Proteus myxofaciens ATCC 19692

Class: Cofactor biosynthesis. Proteins placed by automatic annotation (unreviewed entries).

Member: cysteine desulfurase (EC 2.8.1.7). Genes: iscS (M983_0707, A0A198GE26)
  (sulfur carrier)-H + L-cysteine = (sulfur carrier)-SH + L-alanine [RHEA:43892]
